7-cyano-7-deazaguanine biosynthesis in Candidatus Omnitrophus magneticus

Class: Purine metabolism. Proteins placed by automatic annotation (unreviewed entries).

Member: 6-carboxytetrahydropterin synthase (EC 4.1.2.50). Genes: OMAG_000429 (A0A0F0CWA4)
  7,8-dihydroneopterin 3'-triphosphate + H2O = 6-carboxy-5,6,7,8-tetrahydropterin + triphosphate + acetaldehyde + 2 H(+) [RHEA:27966]
Member: 7-carboxy-7-deazaguanine synthase (EC 4.3.99.3). Genes: queE (OMAG_002322, A0A0F0CKH2)
  6-carboxy-5,6,7,8-tetrahydropterin + H(+) = 7-carboxy-7-carbaguanine + NH4(+) [RHEA:27974]
